Organism: Cuspidothrix issatschenkoi CHARLIE-1. Proteins placed by automatic annotation (unreviewed entries).

Member: preQ1 synthase (EC 1.7.1.13). Genes: queF (CUN59_01505, A0A2S6CZ34)
  7-aminomethyl-7-carbaguanine + 2 NADP(+) = 7-cyano-7-carbaguanine + 2 NADPH + 3 H(+) [RHEA:13409]
Member: tRNA-guanosine(34) preQ1 transglycosylase (EC 2.4.2.29). Genes: tgt (CUN59_18350, A0A2S6CQ73)
  7-aminomethyl-7-carbaguanine + guanosine(34) in tRNA = 7-aminomethyl-7-carbaguanosine(34) in tRNA + guanine [RHEA:24104]
Member: S-adenosylmethionine:tRNA ribosyltransferase-isomerase (EC 2.4.99.17). Genes: queA (CUN59_17305, A0A2S6CQY4)
  7-aminomethyl-7-carbaguanosine(34) in tRNA + S-adenosyl-L-methionine = epoxyqueuosine(34) in tRNA + adenine + L-methionine + 2 H(+) [RHEA:32155]
Member: epoxyqueuosine reductase (EC 1.17.99.6). Genes: queG (CUN59_07495, A0A2S6CVW1)
  epoxyqueuosine(34) in tRNA + AH2 = queuosine(34) in tRNA + A + H2O [RHEA:32159]

Pathway: tRNA-queuosine biosynthesis (trna modification) in Cuspidothrix issatschenkoi CHARLIE-1.
